Taurine and hypotaurine metabolism - Blastococcus saxobsidens
KEGG pathway bsd00430
Organism: Blastococcus saxobsidens (Prokaryotes > Bacteria > Actinomycetota > Blastococcus)
Genes are placed on KEGG's reference pathway by orthology. The organism may not use every step.
Class: Metabolism > Metabolism of other amino acids

Reactions:
* L-Glutamate => 2-Oxoglutarate. L-Glutamate + NAD+ + H2O <=> 2-Oxoglutarate + Ammonia + NADH + H+ (R00243, EC 1.4.1.2). Catalysed by glutamate dehydrogenase: BLASA_4953.
* L-Alanine <=> Pyruvate. L-Alanine + NAD+ + H2O <=> Pyruvate + Ammonia + NADH + H+ (R00396, EC 1.4.1.1). Catalysed by alanine dehydrogenase: ald (BLASA_2493).
